Organism: Cucumis sativus
Source: CucumberCyc enzyme list, placed on PMN pathways by enzyme name (computationally predicted pathway/genome database)

Reactions in order:
1. spermine + dioxygen + H2O => spermidine + 3-aminopropanal + hydrogen peroxide (EC 1.5.3.17, 1.5.3.16)
   enzyme: spermine oxidase, encoded by Cucsa.117020, Cucsa.128070, Cucsa.058680, Cucsa.137430, Cucsa.341650, Cucsa.159720, Cucsa.179930
2. spermidine + dioxygen + H2O => putrescine + 3-aminopropanal + hydrogen peroxide (EC 1.5.3.17)
   enzyme: spermidine oxidase, encoded by Cucsa.117020, Cucsa.128070, Cucsa.058680, Cucsa.137430, Cucsa.341650, Cucsa.159720, Cucsa.179930

Genes (7): Cucsa.117020, Cucsa.128070, Cucsa.058680, Cucsa.137430, Cucsa.341650, Cucsa.159720, Cucsa.179930

The pathway described above is: spermine and spermidine degradation III

Identifier: PWY-6441
Synonyms: polyamine degradation III
Pathway class: Spermine and Spermidine Degradation
Evidence in the reference record: computational

Summary (from the reference record of this pathway):
General Background Polyamines are widespread in both prokaryotes and eukaryotes, with spermine, spermidine, and putrescine being the most abundant ones. Polyamines play important roles in cell growth and differentiation, in responses to abiotic stress such as potassium deficiency, osmotic shock, drought and salt stress, and in plant-pathogen interactions. In plants, polyamines can be degraded via two routes, the so-called terminal catabolic pathway and the back-conversion pathway. In both cases, H2O2 was produced as a by-product. In the terminal catabolic pathway, plant apoplastic polyamine oxidases (PAOs) oxidize spermine and spermidine to 1,3-diaminopropane, H2O2 and the corresponding aminoaldehydes. These compounds cannot be converted directly to other polyamines. Therefore, this route is referred to as the terminal catabolic pathway [PMID 16406305]. In the back-conversion pathway, polyamines are interconverted. The peroxisome-localized PAOs oxidize spermine to spermidine, and consequently oxidize spermidine to putrescine [PMID 18583528]. Putrescine can be further degraded by putrescine oxidase (see putrescine degradation IV). About This Pathway In the back-conversion pathway, unlike in mammals where acetyl-derivatives of spermine and spemidine are the best substrates of PAOs, the plant PAOs characterized so far act much better on spermine and/or spermidine than their acetyl-derivatives [PMID 18583528, 18703589, 16778015].
